A KEGG organism pathway
Organism: Leuconostoc gasicomitatum (Prokaryotes > Bacteria > Bacilli > Leuconostoc)
The steps and any description are KEGG's general ones. This genome's genes are matched to them by orthology.

Reaction sequence 1
(1) L-Serine <=> O-Acetyl-L-serine. L-Serine + Acetyl-CoA <=> O-Acetyl-L-serine + CoA (R00586, EC 2.3.1.30). Catalysed by serine O-acetyltransferase: cysE (LEGAS_0160).
(2) O-Acetyl-L-serine + Hydrogen sulfide => L-Cysteine. O-Acetyl-L-serine + Hydrogen sulfide <=> L-Cysteine + Acetate (R00897, EC 2.5.1.47). Catalysed by cysteine synthase: cysK (LEGAS_0158).

Reaction sequence 2 (genes listed for only part of it)
(1) L-Aspartate => 4-Phospho-L-aspartate. ATP + L-Aspartate <=> ADP + 4-Phospho-L-aspartate (R00480, EC 2.7.2.4). Catalysed by aspartate kinase: lysC (LEGAS_1094).
(2) 4-Phospho-L-aspartate => L-Aspartate 4-semialdehyde. L-Aspartate 4-semialdehyde + Orthophosphate + NADP+ <=> 4-Phospho-L-aspartate + NADPH + H+ (R02291, EC 1.2.1.11). Catalysed by aspartate-semialdehyde dehydrogenase: asd (LEGAS_0237).
(3) L-Aspartate 4-semialdehyde <=> L-Homoserine. L-Homoserine + NAD+ <=> L-Aspartate 4-semialdehyde + NADH + H+ (R01773, EC 1.1.1.3). Catalysed by homoserine dehydrogenase: thrA (LEGAS_1092). Alternatively: L-Homoserine + NADP+ <=> L-Aspartate 4-semialdehyde + NADPH + H+ (R01775, EC 1.1.1.3). Catalysed by homoserine dehydrogenase: thrA.
(4) L-Homoserine <=> O-Succinyl-L-homoserine. Reaction R01777. No gene is listed for this step.
(5) O-Succinyl-L-homoserine => L-Cystathionine. Reaction R03260. No gene is listed for this step.
(6) From the product of step 3: L-Homoserine => O-Phospho-L-homoserine. ATP + L-Homoserine <=> ADP + O-Phospho-L-homoserine (R01771, EC 2.7.1.39). Catalysed by homoserine kinase: thrB (LEGAS_1093).
(7) O-Phospho-L-homoserine => L-Cystathionine. Reaction R13363. No gene is listed for this step.
(8) L-Cystathionine => L-Homocysteine. L-Cystathionine + H2O <=> L-Homocysteine + Ammonia + Pyruvate (R01286, EC 4.4.1.13). Catalysed by cysteine-S-conjugate beta-lyase: metC (LEGAS_0159).
(9) L-Homocysteine => L-Methionine. Reaction R00946 or R04405. No gene is listed for this step.

Reaction sequence 3 (genes listed for only part of it)
(1) L-Methionine => S-Adenosyl-L-methionine. Orthophosphate + Diphosphate + S-Adenosyl-L-methionine <=> ATP + L-Methionine + H2O (R00177, EC 2.5.1.6). Catalysed by S-adenosylmethionine synthetase: metK (LEGAS_0489).
(2) S-Adenosyl-L-methionine => S-Adenosyl-L-homocysteine. Reaction R10404. No gene is listed for this step.
(3) S-Adenosyl-L-homocysteine => S-Ribosyl-L-homocysteine. S-Adenosyl-L-homocysteine + H2O <=> S-Ribosyl-L-homocysteine + Adenine (R00194, EC 3.2.2.9). Catalysed by adenosylhomocysteine nucleosidase: pfs (LEGAS_0766).
(4) S-Ribosyl-L-homocysteine => L-Homocysteine. S-Ribosyl-L-homocysteine <=> (S)-4,5-Dihydroxypentane-2,3-dione + L-Homocysteine (R01291, EC 4.4.1.21). Catalysed by S-ribosylhomocysteine lyase: luxS (LEGAS_0385).
(5) L-Homocysteine => L-Cystathionine. Reaction R10305. No gene is listed for this step.
(6) L-Cystathionine <=> L-Cysteine. Reaction R01001. No gene is listed for this step.

Further reactions
- 5'-Methylthioadenosine => 5-Methylthio-D-ribose. 5'-Methylthioadenosine + H2O <=> Adenine + 5-Methylthio-D-ribose (R01401, EC 3.2.2.9). Catalysed by adenosylhomocysteine nucleosidase: pfs.
- 4-Methylthio-2-oxobutanoic acid <=> L-Methionine. L-Glutamine + 4-Methylthio-2-oxobutanoic acid <=> 2-Oxoglutaramate + L-Methionine (R12507, EC 2.6.1.117). Catalysed by L-glutamine---4-(methylsulfanyl)-2-oxobutanoate aminotransferase: mtnE (LEGAS_1893).
- L-Homocysteine => L-Methionine. S-Methyl-L-methionine + L-Homocysteine <=> 2 L-Methionine (R11063, EC 2.1.1.10). Catalysed by homocysteine S-methyltransferase: mmuM (LEGAS_1258).
- 2-Oxobutanoate <=> (S)-2-Aminobutanoate. (S)-2-Aminobutanoate + 2-Oxoglutarate <=> 2-Oxobutanoate + L-Glutamate (R10991, EC 2.6.1.42). Catalysed by branched-chain amino acid aminotransferase: ilvE (LEGAS_0850).
- (S)-2-Aminobutanoate => gamma-L-Glutamyl-L-2-aminobutyrate. ATP + L-Glutamate + (S)-2-Aminobutanoate <=> ADP + Orthophosphate + gamma-L-Glutamyl-L-2-aminobutyrate (R10993, EC 6.3.2.2). Catalysed by glutamate---cysteine ligase: gshA (LEGAS_0148).
- L-Cysteine <=> Pyruvate. L-Cysteine + H2O <=> Hydrogen sulfide + Pyruvate + Ammonia (R00782, EC 4.4.1.13). Catalysed by cysteine-S-conjugate beta-lyase: metC.
- Mercaptopyruvate => 3-Mercaptolactate. 3-Mercaptolactate + NAD+ <=> Mercaptopyruvate + NADH + H+ (R03104, EC 1.1.1.27). Catalysed by L-lactate dehydrogenase: LEGAS_1815.
- L-Cystine => Thiocysteine. L-Cystine + H2O <=> Pyruvate + Ammonia + Thiocysteine (R02408, EC 4.4.1.13). Catalysed by cysteine-S-conjugate beta-lyase: metC.
- O-Phospho-L-serine <=> 3-Phosphonooxypyruvate. O-Phospho-L-serine + 2-Oxoglutarate <=> 3-Phosphonooxypyruvate + L-Glutamate (R04173, EC 2.6.1.52). Catalysed by phosphoserine aminotransferase: serC (LEGAS_1251).
- 3-Phosphonooxypyruvate <=> 3-Phospho-D-glycerate. 3-Phospho-D-glycerate + NAD+ <=> 3-Phosphonooxypyruvate + NADH + H+ (R01513, EC 1.1.1.95). Catalysed by D-3-phosphoglycerate dehydrogenase / 2-oxoglutarate reductase: serA2 (LEGAS_0078), serA (LEGAS_1250), serA3 (LEGAS_1364), LEGAS_1453.
- O-Phospho-L-serine => L-Cysteine. O-Phospho-L-serine + Hydrogen sulfide <=> L-Cysteine + Orthophosphate (R07274, EC 2.5.1.47). Catalysed by cysteine synthase: cysK.
- L-Methionine S-oxide => L-Methionine. L-Methionine + Thioredoxin disulfide + H2O <=> L-Methionine S-oxide + Thioredoxin (R02025, EC 1.8.4.14). Catalysed by L-methionine (R)-S-oxide reductase: LEGAS_1354.

Name of this pathway: Cysteine and methionine metabolism - Leuconostoc gasicomitatum
KEGG pathway lgs00270
Class: Metabolism > Amino acid metabolism

Modules complete in this genome
- Cysteine biosynthesis, serine => cysteine (M00021)
